Organism: Legionella parisiensis. Proteins placed by automatic annotation (unreviewed entries).

Member: apolipoprotein N-acyltransferase (EC 2.3.1.269). Genes: lnt (lpari_02083, A0A1E5JQT8)
  N-terminal S-1,2-diacyl-sn-glyceryl-L-cysteinyl-[lipoprotein] + a glycerophospholipid = N-acyl-S-1,2-diacyl-sn-glyceryl-L-cysteinyl-[lipoprotein] + a 2-acyl-sn-glycero-3-phospholipid + H(+) [RHEA:48228]

Pathway: lipoprotein biosynthesis (N-acyl transfer) (protein modification) in Legionella parisiensis.
